Protoheme biosynthesis in Mucor saturninus

Class: Porphyrin-containing compound metabolism. Proteins placed by automatic annotation (unreviewed entries).

Sub-pathway: protoheme from protoporphyrin-IX
Step 1 of 1: protoporphyrin ferrochelatase (EC 4.98.1.1). Genes: INT47_007625 (A0A8H7R9Z0)
  heme b + 2 H(+) = protoporphyrin IX + Fe(2+) [RHEA:22584]
